Protein biosynthesis > ribosome biogenesis > large ribosomal subunit (LSU) > LSU proteome > component RPL8
Acer truncatum, MapMan bin assignment (PLAZA 5.0)

Identifier: 17.1.2.1.7
Parent bin: Protein biosynthesis > ribosome biogenesis > large ribosomal subunit (LSU) > LSU proteome

Genes assigned to this bin (2):
- Atru.chr3.787
- Atru.chr6.3111
